# Photosynthesis > CAM/C4 photosynthesis > phosphoenolpyruvate (PEP) carboxylase activity > PEP carboxylase

Organism: Physcomitrium patens
Source: MapMan bin assignment (PLAZA 5.0)

Genes assigned to this bin (7):
LOC112293719 Pp3c1_19290 LOC112286857 LOC112289779 LOC112282764 LOC112283440 LOC112292080

Identifier: 1.4.1.1
Parent bin: Photosynthesis > CAM/C4 photosynthesis > phosphoenolpyruvate (PEP) carboxylase activity
